Organism: Carica papaya
Source: MapMan bin assignment (PLAZA 5.0)

Genes assigned to this bin (1):
- Cpa.g.sc8.158

MapMan bin: Nucleotide metabolism > purines > ribonucleotide (RN) anabolism > aminoimidazole RN synthase
Identifier: 6.1.1.5
Parent bin: Nucleotide metabolism > purines > ribonucleotide (RN) anabolism
